Benzoate degradation - Streptomyces aquilus
KEGG pathway saqu00362
Organism: Streptomyces aquilus (Prokaryotes > Bacteria > Actinomycetota > Streptomyces)
Genes are placed on KEGG's reference pathway by orthology. The organism may not use every step.
Class: Metabolism > Xenobiotics biodegradation and metabolism

## Reactions
  2-Oxo-2,3-dihydrofuran-5-acetate => 3-Oxoadipate. 2-Oxo-2,3-dihydrofuran-5-acetate + H2O <=> 3-Oxoadipate (R02991, EC 3.1.1.24). Catalysed by 3-oxoadipate enol-lactonase / 4-carboxymuconolactone decarboxylase: pcaC (EJC51_37585), pcaD (EJC51_39125).
  Cyclohexane-1-carboxylate => trans-4-Hydroxycyclohexanecarboxylate. Cyclohexane-1-carboxylate + 2 Reduced ferredoxin + Oxygen + 2 H+ <=> trans-4-Hydroxycyclohexanecarboxylate + 2 Oxidized ferredoxin + H2O (R13327, EC 1.14.15.40). Catalysed by 3-phenylpropionate/trans-cinnamate dioxygenase ferredoxin reductase component: EJC51_01755, EJC51_43190, EJC51_44390, EJC51_14165, EJC51_16275.
  2-Hydroxy-2,4-pentadienoate => 4-Hydroxy-2-oxopentanoate. 2-Hydroxy-2,4-pentadienoate + H2O <=> 4-Hydroxy-2-oxopentanoate (R02601, EC 4.2.1.80). Catalysed by 2-keto-4-pentenoate hydratase: EJC51_46885, EJC51_46930.
  4-Hydroxy-2-oxopentanoate => Acetaldehyde + Pyruvate. Acetaldehyde + Pyruvate <=> 4-Hydroxy-2-oxopentanoate (R00750, EC 4.1.3.39). Catalysed by 4-hydroxy 2-oxovalerate aldolase: dmpG (EJC51_46940).
  Acetaldehyde <=> Acetyl-CoA. Acetaldehyde + CoA + NAD+ <=> Acetyl-CoA + NADH + H+ (R00228, EC 1.2.1.10). Catalysed by acetaldehyde dehydrogenase: EJC51_46935.
  2-Hydroxymuconate semialdehyde => 2-Hydroxymuconate. 2-Hydroxymuconate semialdehyde + NAD+ + H2O <=> 2-Hydroxymuconate + NADH + H+ (R02762, EC 1.2.1.85). Catalysed by aminomuconate-semialdehyde/2-hydroxymuconate-6-semialdehyde dehydrogenase: EJC51_43200.
  2-Hydroxymuconate <=> gamma-Oxalocrotonate (R03966, EC 5.3.2.6). Catalysed by 4-oxalocrotonate tautomerase: EJC51_25690, EJC51_37285, EJC51_44150.
  Benzene-1,2,4-triol => 3-Hydroxy-cis,cis-muconate. Benzene-1,2,4-triol + Oxygen <=> 3-Hydroxy-cis,cis-muconate (R04061, EC 1.13.11.37). Catalysed by hydroxyquinol 1,2-dioxygenase: EJC51_40050, EJC51_44170, EJC51_45965.
  2-Maleylacetate => 3-Oxoadipate. 3-Oxoadipate + NAD+ <=> 2-Maleylacetate + NADH + H+ (R02988, EC 1.3.1.32). Catalysed by maleylacetate reductase: EJC51_40055, EJC51_44165, EJC51_45970.
  3-Oxoadipate => 3-Oxoadipyl-CoA. Succinyl-CoA + 3-Oxoadipate <=> Succinate + 3-Oxoadipyl-CoA (R02990, EC 2.8.3.6). Catalysed by 3-oxoadipate CoA-transferase, alpha subunit: EJC51_43115, EJC51_46025; 3-oxoadipate CoA-transferase, beta subunit: EJC51_43120, EJC51_46030.
  3-Oxoadipyl-CoA => Succinyl-CoA + Acetyl-CoA. Succinyl-CoA + Acetyl-CoA <=> CoA + 3-Oxoadipyl-CoA (R00829, EC 2.3.1.16). Catalysed by acetyl-CoA acyltransferase: EJC51_35950, EJC51_09095, EJC51_13645, EJC51_15525.
  2-Maleylacetate => 3-Oxoadipate. 3-Oxoadipate + NADP+ <=> 2-Maleylacetate + NADPH + H+ (R02989, EC 1.3.1.32). Catalysed by maleylacetate reductase: EJC51_40055, EJC51_44165, EJC51_45970.
  3,4-Dihydroxybenzoate => 3-Carboxy-cis,cis-muconate. 3,4-Dihydroxybenzoate + Oxygen <=> 3-Carboxy-cis,cis-muconate (R01631, EC 1.13.11.3). Catalysed by protocatechuate 3,4-dioxygenase, alpha subunit: pcaG (EJC51_39135); protocatechuate 3,4-dioxygenase, beta subunit: pcaH (EJC51_39140).
  3-Carboxy-cis,cis-muconate => 2-Carboxy-2,5-dihydro-5-oxofuran-2-acetate. 2-Carboxy-2,5-dihydro-5-oxofuran-2-acetate <=> 3-Carboxy-cis,cis-muconate (R03307, EC 5.5.1.2). Catalysed by 3-carboxy-cis,cis-muconate cycloisomerase: pcaB (EJC51_39130).
  2-Carboxy-2,5-dihydro-5-oxofuran-2-acetate <=> 2-Oxo-2,3-dihydrofuran-5-acetate. 2-Carboxy-2,5-dihydro-5-oxofuran-2-acetate <=> 2-Oxo-2,3-dihydrofuran-5-acetate + CO2 (R03470, EC 4.1.1.44). Catalysed by 4-carboxymuconolactone decarboxylase: EJC51_10560; 3-oxoadipate enol-lactonase / 4-carboxymuconolactone decarboxylase: pcaC, pcaD.
  Parapyruvate => Pyruvate. Parapyruvate <=> 2 Pyruvate (R00008, EC 4.1.3.17). Catalysed by 4-hydroxy-4-methyl-2-oxoglutarate aldolase: EJC51_36165, EJC51_40080.
  4-Hydroxybenzoate <=> 3,4-Dihydroxybenzoate. 4-Hydroxybenzoate + Oxygen + NADPH + H+ <=> 3,4-Dihydroxybenzoate + NADP+ + H2O (R01298, EC 1.14.13.2). Catalysed by p-hydroxybenzoate 3-monooxygenase: EJC51_21065, EJC51_40875, EJC51_09000.
  3-Hydroxypimeloyl-CoA => 3-Oxopimeloyl-CoA. 3-Hydroxypimeloyl-CoA + NAD+ <=> 3-Oxopimeloyl-CoA + NADH + H+ (R05305, EC 1.1.1.35). Catalysed by 3-hydroxyacyl-CoA dehydrogenase / enoyl-CoA hydratase / 3-hydroxybutyryl-CoA epimerase: EJC51_39325.
  3-Oxopimeloyl-CoA => Glutaryl-CoA. 3-Oxopimeloyl-CoA + CoA <=> Glutaryl-CoA + Acetyl-CoA (R05586, EC 2.3.1.16). Catalysed by acetyl-CoA acyltransferase: EJC51_35950, EJC51_09095, EJC51_13645, EJC51_15525.
  Glutaryl-CoA => Crotonoyl-CoA. Glutaryl-CoA + Electron-transferring flavoprotein <=> Crotonoyl-CoA + Reduced electron-transferring flavoprotein + CO2 (R02488, EC 1.3.8.6). Catalysed by glutaryl-CoA dehydrogenase: EJC51_11690.
  Crotonoyl-CoA => (S)-3-Hydroxybutanoyl-CoA. (S)-3-Hydroxybutanoyl-CoA <=> Crotonoyl-CoA + H2O (R03026, EC 4.2.1.17). Catalysed by enoyl-CoA hydratase: EJC51_33420; 3-hydroxyacyl-CoA dehydrogenase / enoyl-CoA hydratase / 3-hydroxybutyryl-CoA epimerase: EJC51_39325.
  (S)-3-Hydroxybutanoyl-CoA => Acetoacetyl-CoA. (S)-3-Hydroxybutanoyl-CoA + NADP+ <=> Acetoacetyl-CoA + NADPH + H+ (R01976, EC 1.1.1.157). Catalysed by 3-hydroxybutyryl-CoA dehydrogenase: EJC51_25085, EJC51_32930, EJC51_37855, EJC51_10605.
  Acetoacetyl-CoA => Acetyl-CoA. 2 Acetyl-CoA <=> CoA + Acetoacetyl-CoA (R00238, EC 2.3.1.16, 2.3.1.9). Catalysed by acetyl-CoA C-acetyltransferase: EJC51_21040, EJC51_28205, EJC51_33005, EJC51_39320, EJC51_00625, EJC51_06290, EJC51_13645, EJC51_15525; acetyl-CoA acyltransferase: EJC51_35950, EJC51_09095, EJC51_13645, EJC51_15525.
  (1E)-4-Oxobut-1-ene-1,2,4-tricarboxylate => 4-Carboxy-4-hydroxy-2-oxoadipate. 4-Carboxy-4-hydroxy-2-oxoadipate <=> (1E)-4-Oxobut-1-ene-1,2,4-tricarboxylate + H2O (R04478, EC 4.2.1.83). Catalysed by 4-oxalomesaconate hydratase: EJC51_40075.
  4-Carboxy-4-hydroxy-2-oxoadipate <=> Oxaloacetate + Pyruvate (R00350, EC 4.1.3.17). Catalysed by 4-hydroxy-4-methyl-2-oxoglutarate aldolase: EJC51_36165, EJC51_40080.
  (1E)-4-Oxobut-1-ene-1,2,4-tricarboxylate <=> (1E,3E)-4-Hydroxybuta-1,3-diene-1,2,4-tricarboxylate (R07839, EC 5.3.2.8). Catalysed by 4-oxalomesaconate tautomerase: EJC51_40085.

## Compounds on the reference map, across all species
Pyruvate; Acetyl-CoA; Oxaloacetate; Acetaldehyde; Catechol; Succinyl-CoA; Phenol; 4-Hydroxybenzoate; Benzoate; 2,3-Dihydroxybenzoate; 3,4-Dihydroxybenzoate; Acetoacetyl-CoA; Benzoyl-CoA; Glutaryl-CoA; Hydroquinone; 3-Hydroxybenzoate; 2-Hydroxy-2,4-pentadienoate; 2,5-Dihydroxybenzoate; 2-Hydroxymuconate semialdehyde; 3-Oxoadipate; Crotonoyl-CoA; Pimeloyl-CoA; (S)-3-Hydroxybutanoyl-CoA; 3-Carboxy-cis,cis-muconate; 2-Carboxy-2,5-dihydro-5-oxofuran-2-acetate; Benzene; Resorcinol; 2-Maleylacetate; 3-Oxoadipyl-CoA; Glutaconyl-1-CoA; cis,cis-Muconate; 2-Hydroxymuconate; 4-Methoxybenzoate; Benzene-1,2,4-triol; 4-Hydroxybenzoyl-CoA; gamma-Oxalocrotonate; 2-Oxo-2,3-dihydrofuran-5-acetate; 4-Hydroxy-2-oxopentanoate; 2-Pyrone-4,6-dicarboxylate; 3-Hydroxy-cis,cis-muconate; 4-Oxocyclohexanecarboxylate; cis-1,2-Dihydrobenzene-1,2-diol; 4-Carboxy-4-hydroxy-2-oxoadipate; (1E,3E)-4-Hydroxybuta-1,3-diene-1,2,4-tricarboxylate; trans-4-Hydroxycyclohexanecarboxylate; (1E)-4-Oxobut-1-ene-1,2,4-tricarboxylate; 3-Carboxy-2-hydroxymuconate semialdehyde; 4-Carboxy-2-hydroxymuconate semialdehyde; 3-Carboxy-2,5-dihydro-5-oxofuran-2-acetate; 2-Hydroxy-2-hydropyrone-4,6-dicarboxylate; Parapyruvate; 4-Methylene-2-oxoglutarate; (1R,6S)-1,6-Dihydroxycyclohexa-2,4-diene-1-carboxylate; Cyclohexa-1,5-diene-1-carbonyl-CoA; 2-Aminobenzenesulfonate; 3-Sulfocatechol; 3-Hydroxypimeloyl-CoA; 3-Oxopimeloyl-CoA; 6-Carboxyhex-2-enoyl-CoA; 6-Hydroxycyclohex-1-ene-1-carbonyl-CoA; Cyclohexa-2,5-diene-1-carbonyl-CoA; Cyclohexa-1,4-diene-1-carbonyl-CoA; Cyclohex-1-ene-1-carbonyl-CoA; 2-Hydroxycyclohexane-1-carbonyl-CoA; 2-Oxocyclohexane-1-carbonyl-CoA; 6-Oxocyclohex-1-ene-1-carbonyl-CoA; Cyclohexane-1-carboxylate; Cyclohexane-1-carbonyl-CoA; 5-Carboxy-2-pentenoyl-CoA; (S)-5-Oxo-2,5-dihydrofuran-2-acetate; 3,4-Didehydroadipyl-CoA; 3,4-Didehydroadipyl-CoA semialdehyde; 2,3-Epoxy-2,3-dihydrobenzoyl-CoA; 2,6-Dihydroxybenzoate; cis-4-Hydroxycyclohexane-1-carboxylate; 4-Oxocyclohex-2-ene-1-carboxylate; 4-Oxocyclohex-2,5-dienecarboxylate

## Related pathways
  Glycolysis / Gluconeogenesis; Citrate cycle (TCA cycle); Tyrosine metabolism; Phenylalanine metabolism; Chlorocyclohexane and chlorobenzene degradation; Aminobenzoate degradation; Folate biosynthesis
